Ribosome - Aeromonas sp. 2692-1
KEGG pathway aej03010
Organism: Aeromonas sp. 2692-1 (Prokaryotes > Bacteria > other Gammaproteobacteria > Aeromonas)
Derived from the reference map by orthology, which does not show that the pathway is active here.
Class: Genetic Information Processing > Translation

Genes
E5E97_02465: 16S ribosomal RNA [K01977]
E5E97_02835: 16S ribosomal RNA [K01977]
E5E97_03950: 16S ribosomal RNA [K01977]
E5E97_04535: 16S ribosomal RNA [K01977]
E5E97_04915: 16S ribosomal RNA [K01977]
E5E97_05195: 16S ribosomal RNA [K01977]
E5E97_05910: 16S ribosomal RNA [K01977]
E5E97_08320: 16S ribosomal RNA [K01977]
E5E97_08905: 16S ribosomal RNA [K01977]
E5E97_23590: 16S ribosomal RNA [K01977]
E5E97_02455: 23S ribosomal RNA [K01980]
E5E97_02825: 23S ribosomal RNA [K01980]
E5E97_03940: 23S ribosomal RNA [K01980]
E5E97_04550: 23S ribosomal RNA [K01980]
E5E97_04925: 23S ribosomal RNA [K01980]
E5E97_05205: 23S ribosomal RNA [K01980]
E5E97_05925: 23S ribosomal RNA [K01980]
E5E97_08335: 23S ribosomal RNA [K01980]
E5E97_08915: 23S ribosomal RNA [K01980]
E5E97_23580: 23S ribosomal RNA [K01980]
rrf (E5E97_02450): 5S ribosomal RNA [K01985]
rrf (E5E97_02820): 5S ribosomal RNA [K01985]
rrf (E5E97_03935): 5S ribosomal RNA [K01985]
rrf (E5E97_04555): 5S ribosomal RNA [K01985]
rrf (E5E97_04930): 5S ribosomal RNA [K01985]
rrf (E5E97_05210): 5S ribosomal RNA [K01985]
rrf (E5E97_05220): 5S ribosomal RNA [K01985]
rrf (E5E97_05930): 5S ribosomal RNA [K01985]
rrf (E5E97_08340): 5S ribosomal RNA [K01985]
rrf (E5E97_08920): 5S ribosomal RNA [K01985]
rrf (E5E97_23575): 5S ribosomal RNA [K01985]
rpsA (E5E97_14275): 30S ribosomal protein S1 [K02945]
rpsB (E5E97_10500): 30S ribosomal protein S2 [K02967]
rpsC (E5E97_05805): 30S ribosomal protein S3 [K02982]
rpsD (E5E97_05895): 30S ribosomal protein S4 [K02986]
E5E97_05860: 30S ribosomal protein S5 [K02988]
rpsF (E5E97_08085): 30S ribosomal protein S6 [K02990]
rpsG (E5E97_02855): 30S ribosomal protein S7 [K02992]
rpsH (E5E97_05845): 30S ribosomal protein S8 [K02994]
rpsI (E5E97_02270): 30S ribosomal protein S9 [K02996]
rpsJ (E5E97_05770): 30S ribosomal protein S10 [K02946]
rpsK (E5E97_05890): 30S ribosomal protein S11 [K02948]
rpsL (E5E97_02860): 30S ribosomal protein S12 [K02950]
rpsM (E5E97_05885): 30S ribosomal protein S13 [K02952]
rpsN (E5E97_05840): 30S ribosomal protein S14 [K02954]
rpsO (E5E97_22445): 30S ribosomal protein S15 [K02956]
rpsP (E5E97_07620): 30S ribosomal protein S16 [K02959]
rpsQ (E5E97_05820): 30S ribosomal protein S17 [K02961]
rpsR (E5E97_08090): 30S ribosomal protein S18 [K02963]
rpsS (E5E97_05795): 30S ribosomal protein S19 [K02965]
rpsT (E5E97_07930): 30S ribosomal protein S20 [K02968]
rpsU (E5E97_08730): 30S ribosomal protein S21 [K02970]
rplA (E5E97_02910): 50S ribosomal protein L1 [K02863]
rplB (E5E97_05790): 50S ribosomal protein L2 [K02886]
rplC (E5E97_05775): 50S ribosomal protein L3 [K02906]
rplD (E5E97_05780): 50S ribosomal protein L4 [K02926]
rplE (E5E97_05835): 50S ribosomal protein L5 [K02931]
rplF (E5E97_05850): 50S ribosomal protein L6 [K02933]
rplI (E5E97_08095): 50S ribosomal protein L9 [K02939]
rplJ (E5E97_02905): 50S ribosomal protein L10 [K02864]
rplK (E5E97_02915): 50S ribosomal protein L11 [K02867]
rplL (E5E97_02900): 50S ribosomal protein L7/L12 [K02935]
rplM (E5E97_02275): 50S ribosomal protein L13 [K02871]
rplN (E5E97_05825): 50S ribosomal protein L14 [K02874]
rplO (E5E97_05870): 50S ribosomal protein L15 [K02876]
rplP (E5E97_05810): 50S ribosomal protein L16 [K02878]
rplQ (E5E97_05905): 50S ribosomal protein L17 [K02879]
rplR (E5E97_05855): 50S ribosomal protein L18 [K02881]
E5E97_07635: 50S ribosomal protein L19 [K02884]
rplT (E5E97_15835): 50S ribosomal protein L20 [K02887]
rplU (E5E97_09220): 50S ribosomal protein L21 [K02888]
E5E97_05800: 50S ribosomal protein L22 [K02890]
rplW (E5E97_05785): 50S ribosomal protein L23 [K02892]
rplX (E5E97_05830): 50S ribosomal protein L24 [K02895]
rplY (E5E97_16540): 50S ribosomal protein L25 [K02897]
E5E97_09225: 50S ribosomal protein L27 [K02899]
rpmB (E5E97_05000): 50S ribosomal protein L28 [K02902]
rpmC (E5E97_05815): 50S ribosomal protein L29 [K02904]
rpmD (E5E97_05865): 50S ribosomal protein L30 [K02907]
rpmE (E5E97_03700): 50S ribosomal protein L31 [K02909]
E5E97_14785: type B 50S ribosomal protein L31 [K02909]
rpmF (E5E97_16405): 50S ribosomal protein L32 [K02911]
rpmG (E5E97_05005): 50S ribosomal protein L33 [K02913]
E5E97_04345: 50S ribosomal protein L34 [K02914]
rpmI (E5E97_15830): 50S ribosomal protein L35 [K02916]
rpmJ (E5E97_05880): 50S ribosomal protein L36 [K02919]
E5E97_14780: 50S ribosomal protein L36 [K02919]
